Organism: Capsicum annuum
Source: MapMan bin assignment (PLAZA 5.0)

Genes assigned to this bin (1):
- CAN.G264.10

MapMan bin: Coenzyme metabolism > tetrahydrofolate metabolism > tetrahydrofolate (THF) interconversions > 5,10-methenyl-THF synthetase
Identifier: 7.5.7.3
Parent bin: Coenzyme metabolism > tetrahydrofolate metabolism > tetrahydrofolate (THF) interconversions
